Organism: Gilliamella bombicola. Proteins placed by automatic annotation (unreviewed entries).

Sub-pathway: N(2)-acetyl-L-ornithine from L-glutamate
Step 1 of 4: amino-acid N-acetyltransferase (EC 2.3.1.1). Genes: argA (GA0061081_11719, A0A1C4DGW3)
  L-glutamate + acetyl-CoA = N-acetyl-L-glutamate + CoA + H(+) [RHEA:24292]
Step 2 of 4: acetylglutamate kinase (EC 2.7.2.8). Genes: argB (GA0061081_10274, A0A1C3ZSH2)
  N-acetyl-L-glutamate + ATP = N-acetyl-L-glutamyl 5-phosphate + ADP [RHEA:14629]
Step 3 of 4: N-acetyl-gamma-glutamyl-phosphate reductase (EC 1.2.1.38). Genes: argC (GA0061081_10273, A0A1C3ZSU7)
  N-acetyl-L-glutamate 5-semialdehyde + phosphate + NADP(+) = N-acetyl-L-glutamyl 5-phosphate + NADPH + H(+) [RHEA:21588]
Step 4 of 4: acetylornithine transaminase (EC 2.6.1.11). Genes: argD (GA0061081_101332, A0A1C3ZBS7)
  N(2)-acetyl-L-ornithine + 2-oxoglutarate = N-acetyl-L-glutamate 5-semialdehyde + L-glutamate [RHEA:18049]

Sub-pathway: carbamoyl phosphate from bicarbonate
Step 1 of 1: carbamoyl-phosphate synthase (glutamine-hydrolyzing) (EC 6.3.5.5). Genes: carA (GA0061081_104105, A0A1C4BDT6)
  hydrogencarbonate + L-glutamine + 2 ATP + H2O = carbamoyl phosphate + L-glutamate + 2 ADP + phosphate + 2 H(+) [RHEA:18633]
  L-glutamine + H2O = L-glutamate + NH4(+) [RHEA:15889]
Step 1 of 1: carbamoyl-phosphate synthase (glutamine-hydrolyzing) (EC 6.3.5.5); carbamoyl-phosphate synthase (ammonia) (EC 6.3.4.16). Genes: carB (GA0061081_104104, A0A1C4BDJ5)
  hydrogencarbonate + L-glutamine + 2 ATP + H2O = carbamoyl phosphate + L-glutamate + 2 ADP + phosphate + 2 H(+) [RHEA:18633]
  hydrogencarbonate + NH4(+) + 2 ATP = carbamoyl phosphate + 2 ADP + phosphate + 2 H(+) [RHEA:18029]

Sub-pathway: L-arginine from L-ornithine and carbamoyl phosphate
Step 2 of 3: argininosuccinate synthase (EC 6.3.4.5). Genes: argG (GA0061081_10275, A0A1C3ZSK4)
  L-citrulline + L-aspartate + ATP = 2-(N(omega)-L-arginino)succinate + AMP + diphosphate + H(+) [RHEA:10932]
Step 3 of 3: argininosuccinate lyase (EC 4.3.2.1). Genes: argH (GA0061081_10276, A0A1C3ZSN2)
  2-(N(omega)-L-arginino)succinate = fumarate + L-arginine [RHEA:24020]

Not placed at a step:
Other members. Genes: argR (GA0061081_103189, A0A1C4AYA7)

Pathway: L-arginine biosynthesis (amino-acid biosynthesis) in Gilliamella bombicola.
